Tetrahydrofolate interconversion in Tenacibaculum piscium

Class: One-carbon metabolism. Proteins placed by automatic annotation (unreviewed entries).

Member: glycine hydroxymethyltransferase (EC 2.1.2.1). Genes: glyA (TNO020_50036, A0A2H1YJG0)
  (6R)-5,10-methylene-5,6,7,8-tetrahydrofolate + glycine + H2O = (6S)-5,6,7,8-tetrahydrofolate + L-serine [RHEA:15481]
Member: methylenetetrahydrofolate reductase (NADH) (EC 1.5.1.54); methylenetetrahydrofolate reductase [NAD(P)H] (EC 1.5.1.20). Genes: TNO020_40148 (A0A2H1YHF8)
  (6S)-5-methyl-5,6,7,8-tetrahydrofolate + NAD(+) = (6R)-5,10-methylene-5,6,7,8-tetrahydrofolate + NADH + H(+) [RHEA:19821]
Member: formate--tetrahydrofolate ligase (EC 6.3.4.3). Genes: fhs (TNO020_440176, A0A2H1YIU2)
  (6S)-5,6,7,8-tetrahydrofolate + formate + ATP = (6R)-10-formyltetrahydrofolate + ADP + phosphate [RHEA:20221]
Member: methenyltetrahydrofolate cyclohydrolase (EC 3.5.4.9); methylenetetrahydrofolate dehydrogenase (NADP(+)) (EC 1.5.1.5). Genes: folD (TNO020_40057, A0A2H1YH84)
  (6R)-5,10-methenyltetrahydrofolate + H2O = (6R)-10-formyltetrahydrofolate + H(+) [RHEA:23700]
  (6R)-5,10-methylene-5,6,7,8-tetrahydrofolate + NADP(+) = (6R)-5,10-methenyltetrahydrofolate + NADPH [RHEA:22812]
